ecYeastGEM_batch (ecModels, model): Reactions with no subsystem (part 3 of 21)
Organism: Saccharomyces cerevisiae S288C
4361 reactions and 1138 genes.

433. NADPH2:quinone oxidoreductase (No1)
   H+ + NADPH + 2 quinone + 6.6613e-05 prot_P38230 -> NADP(+) + 2 1,4-benzosemiquinone  (cytoplasm)
   Genes: ZTA1

434. Fe(II):NADP+ oxidoreductase (reversible) (arm)
   H+ + 2 iron(2+) + NADP(+) -> pmet_r_4275_REV  (cytoplasm)
   Genes: FRE8 or FRE2 or FRE1 or FRE4 or FRE7 or FRE3 or FRE5

435. Fe(II):NADP+ oxidoreductase (reversible) (No1)
   3.3711e-05 prot_Q12209 [cytoplasm] + pmet_r_4275_REV [cytoplasm] -> NADPH [cytoplasm] + 2 iron(3+) [extracellular]
   Genes: FRE8

436. Fe(II):NADP+ oxidoreductase (arm)
   NADPH [cytoplasm] + 2 iron(3+) [extracellular] -> pmet_r_4275 [cytoplasm]
   Genes: FRE8 or FRE2 or FRE1 or FRE4 or FRE7 or FRE3 or FRE5

437. Fe(II):NADP+ oxidoreductase (No1)
   pmet_r_4275 + 7.0862e-05 prot_Q12209 -> H+ + 2 iron(2+) + NADP(+)  (cytoplasm)
   Genes: FRE8

438. iron (II) transport
   iron(2+) [cytoplasm] -> iron(2+) [mitochondrion]
   Genes: MRS3 or MRS4

439. Fe(II):oxygen oxidoreductase; Fe2+:oxygen oxidoreductase (No1)
   4 H+ [mitochondrion] + 4 iron(2+) [mitochondrion] + oxygen [mitochondrion] + 0.00012626 prot_Q07540 [cytoplasm] -> 2 H2O [mitochondrion] + 4 iron(3+) [mitochondrion]
   Genes: YFH1

440. Fe(II):oxygen oxidoreductase; Fe2+:oxygen oxidoreductase (reversible) (No1)
   2 H2O [mitochondrion] + 4 iron(3+) [mitochondrion] + 0.00012626 prot_Q07540 [cytoplasm] -> 4 H+ [mitochondrion] + 4 iron(2+) [mitochondrion] + oxygen [mitochondrion]
   Genes: YFH1

441. Fe(II):NADP+ oxidoreductase (reversible) (No1)
   H+ [cytoplasm] + 2 iron(2+) [cytoplasm] + NADP(+) [cytoplasm] + 0.00013889 prot_Q12473 [cytoplasm] -> NADPH [cytoplasm] + 2 iron(3+) [vacuole]
   Genes: FRE6

442. Fe(II):NADP+ oxidoreductase (No1)
   NADPH [cytoplasm] + 2 iron(3+) [vacuole] + 0.00013889 prot_Q12473 [cytoplasm] -> H+ [cytoplasm] + 2 iron(2+) [cytoplasm] + NADP(+) [cytoplasm]
   Genes: FRE6

443. Fe(II):NADP+ oxidoreductase (No2)
   pmet_r_4275 + 0.00013889 prot_P36033 -> H+ + 2 iron(2+) + NADP(+)  (cytoplasm)
   Genes: FRE2

444. Fe(II):NADP+ oxidoreductase (No3)
   pmet_r_4275 + 0.00013889 prot_P32791 -> H+ + 2 iron(2+) + NADP(+)  (cytoplasm)
   Genes: FRE1

445. Fe(II):NADP+ oxidoreductase (No4)
   pmet_r_4275 + 0.00013889 prot_P53746 -> H+ + 2 iron(2+) + NADP(+)  (cytoplasm)
   Genes: FRE4

446. Fe(II):NADP+ oxidoreductase (No5)
   pmet_r_4275 + 0.00013889 prot_Q12333 -> H+ + 2 iron(2+) + NADP(+)  (cytoplasm)
   Genes: FRE7

447. Fe(II):NADP+ oxidoreductase (No6)
   pmet_r_4275 + 0.00013889 prot_Q08905 -> H+ + 2 iron(2+) + NADP(+)  (cytoplasm)
   Genes: FRE3

448. Fe(II):NADP+ oxidoreductase (No7)
   pmet_r_4275 + 0.00013889 prot_Q08908 -> H+ + 2 iron(2+) + NADP(+)  (cytoplasm)
   Genes: FRE5

449. Fe(II):NADP+ oxidoreductase (reversible) (No2)
   0.00013889 prot_P36033 [cytoplasm] + pmet_r_4275_REV [cytoplasm] -> NADPH [cytoplasm] + 2 iron(3+) [extracellular]
   Genes: FRE2

450. Fe(II):NADP+ oxidoreductase (reversible) (No3)
   0.00013889 prot_P32791 [cytoplasm] + pmet_r_4275_REV [cytoplasm] -> NADPH [cytoplasm] + 2 iron(3+) [extracellular]
   Genes: FRE1

451. Fe(II):NADP+ oxidoreductase (reversible) (No4)
   0.00013889 prot_P53746 [cytoplasm] + pmet_r_4275_REV [cytoplasm] -> NADPH [cytoplasm] + 2 iron(3+) [extracellular]
   Genes: FRE4

452. Fe(II):NADP+ oxidoreductase (reversible) (No5)
   0.00013889 prot_Q12333 [cytoplasm] + pmet_r_4275_REV [cytoplasm] -> NADPH [cytoplasm] + 2 iron(3+) [extracellular]
   Genes: FRE7

453. Fe(II):NADP+ oxidoreductase (reversible) (No6)
   0.00013889 prot_Q08905 [cytoplasm] + pmet_r_4275_REV [cytoplasm] -> NADPH [cytoplasm] + 2 iron(3+) [extracellular]
   Genes: FRE3

454. Fe(II):NADP+ oxidoreductase (reversible) (No7)
   0.00013889 prot_Q08908 [cytoplasm] + pmet_r_4275_REV [cytoplasm] -> NADPH [cytoplasm] + 2 iron(3+) [extracellular]
   Genes: FRE5

455. pyridoxine symport (reversible)
   H+ [cytoplasm] + pyridoxine [cytoplasm] -> H+ [extracellular] + pyridoxine [extracellular]
   Genes: TPN1

456. pyridoxine symport
   H+ [extracellular] + pyridoxine [extracellular] -> H+ [cytoplasm] + pyridoxine [cytoplasm]
   Genes: TPN1

457. xylitol transport (reversible)
   xylitol [cytoplasm] -> xylitol [extracellular]
   Genes: HXT15 or FPS1

458. xylitol transport
   xylitol [extracellular] -> xylitol [cytoplasm]
   Genes: HXT15 or FPS1

459. glycoaldehyde transport
   glycolaldehyde [cytoplasm] -> glycolaldehyde [mitochondrion]

460. glycoaldehyde transport (reversible)
   glycolaldehyde [mitochondrion] -> glycolaldehyde [cytoplasm]

461. glycoaldehyde transport (reversible)
   glycolaldehyde [cytoplasm] -> glycolaldehyde [extracellular]

462. glycoaldehyde transport
   glycolaldehyde [extracellular] -> glycolaldehyde [cytoplasm]

463. sulfite transport
   sulphite [cytoplasm] -> sulphite [extracellular]
   Genes: SSU1

464. sulphite transport
   sulphite [cytoplasm] -> sulphite [mitochondrion]
   Note: NOTES: added after Gapfilling (PR #185); seed:rxn09260; unknown transporter

465. sulphite transport (reversible)
   sulphite [mitochondrion] -> sulphite [cytoplasm]
   Note: NOTES: added after Gapfilling (PR #185); seed:rxn09260; unknown transporter

466. thiosulfate:cyanide sulfurtranserase (reversible) (arm)
   2 H+ + sulphite + thiocyanate -> pmet_r_4326_REV  (mitochondrion)
   Genes: TUM1 or RDL1 or RDL2

467. thiosulfate:cyanide sulfurtranserase (reversible) (No1)
   5.144e-06 prot_Q08686 [cytoplasm] + pmet_r_4326_REV [mitochondrion] -> hydrogen cyanide [mitochondrion] + thiosulfate [mitochondrion]
   Genes: TUM1

468. thiosulfate:cyanide sulfurtranserase (arm)
   hydrogen cyanide + thiosulfate -> pmet_r_4326  (mitochondrion)
   Genes: TUM1 or RDL1 or RDL2

469. thiosulfate:cyanide sulfurtranserase (No1)
   pmet_r_4326 [mitochondrion] + 2.5961e-05 prot_Q08686 [cytoplasm] -> 2 H+ [mitochondrion] + sulphite [mitochondrion] + thiocyanate [mitochondrion]
   Genes: TUM1

470. thiosulfate:cyanide sulfurtranserase (No2)
   pmet_r_4326 [mitochondrion] + 2.5961e-05 prot_Q12305 [cytoplasm] -> 2 H+ [mitochondrion] + sulphite [mitochondrion] + thiocyanate [mitochondrion]
   Genes: RDL1

471. thiosulfate:cyanide sulfurtranserase (No3)
   pmet_r_4326 [mitochondrion] + 2.5961e-05 prot_Q08742 [cytoplasm] -> 2 H+ [mitochondrion] + sulphite [mitochondrion] + thiocyanate [mitochondrion]
   Genes: RDL2

472. thiosulfate transport (reversible)
   thiosulfate [mitochondrion] -> thiosulfate [cytoplasm]
   Note: NOTES: added after Gapfilling (PR #185); rhea:32807; unknown transporter

473. thiosulfate:ferricytochrome-c oxidoreductase, EC 1.8.2.2
   2 ferricytochrome c [mitochondrion] + 2 thiosulfate [cytoplasm] -> 2 ferrocytochrome c [mitochondrion] + tetrathionate [cytoplasm]
   Note: NOTES: added after the Biolog update (PR #149); R00029;tetrathionate_S Source | MetaNetX ID curated (PR #220) | KEGG ID curated (PR #220) | model.S(2597,3743) curated (PR #222) | model.S(2598,3743) curated (PR #222)

474. thiosulfate:ferricytochrome-c oxidoreductase (reversible), EC 1.8.2.2
   2 ferrocytochrome c [mitochondrion] + tetrathionate [cytoplasm] -> 2 ferricytochrome c [mitochondrion] + 2 thiosulfate [cytoplasm]
   Note: NOTES: added after the Biolog update (PR #149); R00029;tetrathionate_S Source | MetaNetX ID curated (PR #220) | KEGG ID curated (PR #220) | model.S(2597,3743) curated (PR #222) | model.S(2598,3743) curated (PR #222)

475. thiosulfate transport
   thiosulfate [cytoplasm] -> thiosulfate [mitochondrion]
   Note: NOTES: added after Gapfilling (PR #185); rhea:32807; unknown transporter

476. thiosulfate transport (reversible)
   thiosulfate [cytoplasm] -> thiosulfate [extracellular]
   Note: NOTES: added after the Biolog update (PR #149); rhea:32807;thiosulfate_S Source

477. thiosulfate transport
   thiosulfate [extracellular] -> thiosulfate [cytoplasm]
   Note: NOTES: added after the Biolog update (PR #149); rhea:32807;thiosulfate_S Source

478. etrathionate transport via diffusion (reversible)
   tetrathionate [cytoplasm] -> tetrathionate [extracellular]
   Note: NOTES: added after the Biolog update (PR #149); bigg:TETtex;tetrathionate_S Source

479. etrathionate transport via diffusion
   tetrathionate [extracellular] -> tetrathionate [cytoplasm]
   Note: NOTES: added after the Biolog update (PR #149); bigg:TETtex;tetrathionate_S Source

480. thiosulfate:cyanide sulfurtranserase (reversible) (No2)
   5.144e-06 prot_Q12305 [cytoplasm] + pmet_r_4326_REV [mitochondrion] -> hydrogen cyanide [mitochondrion] + thiosulfate [mitochondrion]
   Genes: RDL1

481. thiosulfate:cyanide sulfurtranserase (reversible) (No3)
   5.144e-06 prot_Q08742 [cytoplasm] + pmet_r_4326_REV [mitochondrion] -> hydrogen cyanide [mitochondrion] + thiosulfate [mitochondrion]
   Genes: RDL2

482. fumarate reductase (No1)
   FADH2 [mitochondrion] + fumarate [mitochondrion] + 1.8038e-05 prot_P32614 [cytoplasm] -> FAD [mitochondrion] + H+ [mitochondrion] + succinate [mitochondrion]
   Genes: FRD1

483. succinate:NAD+ oxidoreductase (No1)
   fumarate [mitochondrion] + H+ [mitochondrion] + NADH [mitochondrion] + 4.2215e-07 prot_P21375 [cytoplasm] -> NAD [mitochondrion] + succinate [mitochondrion]
   Genes: OSM1

484. 2-keto-4-methylthiobutyrate transamination (No2)
   pmet_r_0026 + 2.584e-07 prot_P47176 -> 2-oxoglutarate + L-methionine  (cytoplasm)
   Genes: BAT2

485. 2-keto-4-methylthiobutyrate transamination (No3)
   2.3148e-07 prot_P53090 + pmet_r_0026 -> 2-oxoglutarate + L-methionine  (cytoplasm)
   Genes: ARO8

486. 2-keto-4-methylthiobutyrate transamination (No4)
   pmet_r_0026 + 1.8038e-07 prot_P38840 -> 2-oxoglutarate + L-methionine  (cytoplasm)
   Genes: ARO9

487. 3-Oxopropanoate:NAD+ oxidoreductase (decarboxylating, CoA-acetylating), EC 1.2.1.-, 1.2.1.18, 1.2.1.27
   CoA + NAD + 3-oxopropanoate -> acetyl-CoA + CO2 + NADH  (cytoplasm)
   Note: NOTES: metabolites observed in metabolomics data (PR #156)

488. diamine transaminase (No1)
   acetyl-CoA + spermine + 0.00017361 prot_Q12447 -> CoA + H+ + N(1)-acetylspermine  (cytoplasm)
   Genes: PAA1

489. D-amino-acid N-acetyltransferase HPA3 (DNT) (EC 2.3.1.36) (EC 2.3.1.48) (Histone and other protein acetyltransferase 3) (No1)
   acetyl-CoA + [protein]-L-lysine + 0.00017361 prot_P39979 -> CoA + H+ + [protein]-N(6)-acetyl-L-lysine  (cytoplasm)
   Genes: HPA3

490. D-amino-acid N-acetyltransferase HPA3 (DNT) (EC 2.3.1.36) (EC 2.3.1.48) (Histone and other protein acetyltransferase 3) (reversible) (No1)
   CoA + H+ + [protein]-N(6)-acetyl-L-lysine + 0.00017361 prot_P39979 -> acetyl-CoA + [protein]-L-lysine  (cytoplasm)
   Genes: HPA3

491. alcohol acetyltransferase (tyrosol) (arm)
   acetyl-CoA + tyrosol -> pmet_r_4687  (cytoplasm)
   Genes: ATF2 or ATF1 or EAT1

492. alcohol acetyltransferase (tyrosol) (No1)
   7.1408e-08 prot_P53296 + pmet_r_4687 -> CoA + tyrosyl acetate  (cytoplasm)
   Genes: ATF2

493. tyrosyl acetate transport
   tyrosyl acetate [cytoplasm] -> tyrosyl acetate [extracellular]
   Note: NOTES: added for FA ester pathways (PR #190)

494. alcohol acetyltransferase (tyrosol) (No2)
   7.1408e-08 prot_P40353 + pmet_r_4687 -> CoA + tyrosyl acetate  (cytoplasm)
   Genes: ATF1

495. alcohol acetyltransferase (tyrosol) (No3)
   1.1574e-05 prot_P53208 + pmet_r_4687 -> CoA + tyrosyl acetate  (cytoplasm)
   Genes: EAT1

496. alcohol acetyltransferase (methionol) (arm)
   acetyl-CoA + methionol -> pmet_r_4690  (cytoplasm)
   Genes: ATF2 or ATF1 or EAT1

497. alcohol acetyltransferase (methionol) (No1)
   7.1408e-08 prot_P53296 + pmet_r_4690 -> CoA + methionyl acetate  (cytoplasm)
   Genes: ATF2

498. methionyl acetate transport
   methionyl acetate [cytoplasm] -> methionyl acetate [extracellular]
   Note: NOTES: added for FA ester pathways (PR #190)

499. alcohol acetyltransferase (methionol) (No2)
   7.1408e-08 prot_P40353 + pmet_r_4690 -> CoA + methionyl acetate  (cytoplasm)
   Genes: ATF1

500. alcohol acetyltransferase (methionol) (No3)
   1.1574e-05 prot_P53208 + pmet_r_4690 -> CoA + methionyl acetate  (cytoplasm)
   Genes: EAT1

501. alcohol acetyltransferase (propanol) (arm)
   acetyl-CoA + propanol -> pmet_r_4693  (cytoplasm)
   Genes: ATF2 or ATF1 or EAT1

502. alcohol acetyltransferase (propanol) (No1)
   7.1408e-08 prot_P53296 + pmet_r_4693 -> CoA + propyl acetate  (cytoplasm)
   Genes: ATF2

503. propyl acetate transport
   propyl acetate [cytoplasm] -> propyl acetate [extracellular]
   Note: NOTES: added for FA ester pathways (PR #190)

504. alcohol acetyltransferase (propanol) (No2)
   7.1408e-08 prot_P40353 + pmet_r_4693 -> CoA + propyl acetate  (cytoplasm)
   Genes: ATF1

505. alcohol acetyltransferase (propanol) (No3)
   1.1574e-05 prot_P53208 + pmet_r_4693 -> CoA + propyl acetate  (cytoplasm)
   Genes: EAT1

506. 3-oxopropanoate carboxy-lyase, EC 4.1.1.-, 4.2.1.155
   H+ + 3-oxopropanoate -> acetaldehyde + CO2  (cytoplasm)
   Note: NOTES: metabolites observed in metabolomics data (PR #156)

507. oxaloacetate carboxy-lyase (pyruvate-forming) (No1)
   H+ + oxaloacetate + 3.7037e-08 prot_P40011 -> CO2 + pyruvate  (cytoplasm)
   Genes: YER010C

508. threo-3-hydroxy-L-aspartate ammonia-lyase (reversible) (No1)
   ammonium + oxaloacetate + 1.1871e-05 prot_P36007 -> Threo-3-hydroxy-L-aspartate  (cytoplasm)
   Genes: SRY1

509. threo-3-hydroxy-L-aspartate ammonia-lyase (No1)
   Threo-3-hydroxy-L-aspartate + 1.1871e-05 prot_P36007 -> ammonium + oxaloacetate  (cytoplasm)
   Genes: SRY1

510. 3-Oxalomalate transport via proton symport (reversible)
   H+ [cytoplasm] + 3-oxalomalate(3-) [cytoplasm] -> H+ [extracellular] + 3-oxalomalate(3-) [extracellular]
   Note: NOTES: added after the Biolog update (PR #149); seed:rxn12545;3-oxalomalate(3-)_C Source

511. 3-Oxalomalate transport via proton symport
   H+ [extracellular] + 3-oxalomalate(3-) [extracellular] -> H+ [cytoplasm] + 3-oxalomalate(3-) [cytoplasm]
   Note: NOTES: added after the Biolog update (PR #149); seed:rxn12545;3-oxalomalate(3-)_C Source

512. citrate hydroxymutase (No1)
   citrate [mitochondrion] + 5.2411e-05 prot_P39533 [cytoplasm] -> isocitrate [mitochondrion]
   Genes: ACO2

513. citrate hydroxymutase (reversible) (No1)
   isocitrate [mitochondrion] + 0.00025253 prot_P39533 [cytoplasm] -> citrate [mitochondrion]
   Genes: ACO2

514. citrate transport (reversible)
   citrate [cytoplasm] -> citrate [extracellular]

515. citrate transport
   citrate [extracellular] -> citrate [cytoplasm]

516. Phosphoenolpyruvate transport in via proton symport (reversible)
   H+ [cytoplasm] + phosphoenolpyruvate [cytoplasm] -> H+ [extracellular] + phosphoenolpyruvate [extracellular]
   Note: NOTES: added after the Biolog update (PR #149); seed:rxn05630;phosphoenolpyruvate_P Source

517. Phosphoenolpyruvate transport in via proton symport
   H+ [extracellular] + phosphoenolpyruvate [extracellular] -> H+ [cytoplasm] + phosphoenolpyruvate [cytoplasm]
   Note: NOTES: added after the Biolog update (PR #149); seed:rxn05630;phosphoenolpyruvate_P Source

518. 2-aminobutyrate transport (reversible)
   H+ [cytoplasm] + 2-aminobutanoate [cytoplasm] -> H+ [extracellular] + 2-aminobutanoate [extracellular]
   Note: NOTES: added after the Biolog update (PR #149); 2-aminobutanoate_N Source

519. 2-aminobutyrate transport
   H+ [extracellular] + 2-aminobutanoate [extracellular] -> H+ [cytoplasm] + 2-aminobutanoate [cytoplasm]
   Note: NOTES: added after the Biolog update (PR #149); 2-aminobutanoate_N Source

520. O-Succinyl-L-homoserine succinate-lyase (deaminating; 2-oxobutanoate-forming) (No2)
   2.2957e-06 prot_Q04533 + pmet_r_4274 -> 2-oxobutanoate + ammonium + H+ + succinate  (cytoplasm)
   Genes: YML082W

521. O4-succinyl-L-homoserine:hydrogen sulfide S-(3-amino-3-carboxypropyl)transferase; O-succinyl-L-homoserine succinate-lyase (adding hydrogen sulfide) (reversible) (No2)
   2.2957e-06 prot_Q12198 + pmet_r_4484_REV -> hydrogen sulfide + O-succinyl-L-homoserine  (cytoplasm)
   Genes: HSU1

522. O4-succinyl-L-homoserine:hydrogen sulfide S-(3-amino-3-carboxypropyl)transferase; O-succinyl-L-homoserine succinate-lyase (adding hydrogen sulfide) (reversible) (No3)
   2.2957e-06 prot_Q04533 + pmet_r_4484_REV -> hydrogen sulfide + O-succinyl-L-homoserine  (cytoplasm)
   Genes: YML082W

523. O4-succinyl-L-homoserine:hydrogen sulfide S-(3-amino-3-carboxypropyl)transferase; O-succinyl-L-homoserine succinate-lyase (adding hydrogen sulfide) (No2)
   2.2957e-06 prot_Q12198 + pmet_r_4484 -> L-homocysteine + succinate  (cytoplasm)
   Genes: HSU1

524. O4-succinyl-L-homoserine:hydrogen sulfide S-(3-amino-3-carboxypropyl)transferase; O-succinyl-L-homoserine succinate-lyase (adding hydrogen sulfide) (No3)
   2.2957e-06 prot_Q04533 + pmet_r_4484 -> L-homocysteine + succinate  (cytoplasm)
   Genes: YML082W

525. L-cysteine:sulfur-acceptor sulfurtransferase (No1)
   (sulfur carrier)-H [mitochondrion] + L-cysteine [mitochondrion] + 0.00031928 prot_P25374 [cytoplasm] -> L-alanine [mitochondrion] + (sulfur carrier)-SH [mitochondrion]
   Genes: NFS1

526. L-alanine transport
   L-alanine [mitochondrion] -> L-alanine [cytoplasm]

527. L-cysteine:sulfur-acceptor sulfurtransferase (reversible) (No1)
   L-alanine [mitochondrion] + (sulfur carrier)-SH [mitochondrion] + 2.0261e-06 prot_P25374 [cytoplasm] -> (sulfur carrier)-H [mitochondrion] + L-cysteine [mitochondrion]
   Genes: NFS1

528. serine O-acetyltransferase (No2)
   pmet_r_0992 + 0.00017361 prot_P12945 + 0.00017361 prot_P37293 -> CoA + O-acetyl-L-serine  (cytoplasm)
   Genes: NAT1 and NAT2

529. L-alanylglycine transport via proton antiport (reversible)
   H+ [cytoplasm] + Ala-Gly [cytoplasm] -> H+ [extracellular] + Ala-Gly [extracellular]
   Genes: DAL5 or PTR2
   Note: NOTES: added after the Biolog update (PR #149); seed:rxn12625;Ala-Gly_N Source

530. L-alanylglycine transport via proton antiport
   H+ [extracellular] + Ala-Gly [extracellular] -> H+ [cytoplasm] + Ala-Gly [cytoplasm]
   Genes: DAL5 or PTR2
   Note: NOTES: added after the Biolog update (PR #149); seed:rxn12625;Ala-Gly_N Source

531. Methionine aminopeptidase 2 (MAP 2) (MetAP 2) (EC 3.4.11.18) (Peptidase M) (No2)
   pmet_r_4156 [vacuole] + 1.177e-05 prot_Q01662 [cytoplasm] -> L-methionine [vacuole] + L-alanine [vacuole]
   Genes: MAP1

532. Met-Ala transport via proton symport (extracellular to cytosol) (reversible)
   H+ [cytoplasm] + Met-Ala [cytoplasm] -> H+ [extracellular] + Met-Ala [extracellular]
   Genes: DAL5 or PTR2
   Note: NOTES: added after the Biolog update (PR #149); Met-Ala_N Source

533. Met-Ala transport via proton symport (extracellular to cytosol)
   H+ [extracellular] + Met-Ala [extracellular] -> H+ [cytoplasm] + Met-Ala [cytoplasm]
   Genes: DAL5 or PTR2
   Note: NOTES: added after the Biolog update (PR #149); Met-Ala_N Source

534. Methionine aminopeptidase 2 (MAP 2) (MetAP 2) (EC 3.4.11.18) (Peptidase M) (reversible) (No2)
   1.177e-05 prot_Q01662 [cytoplasm] + pmet_r_4156_REV [vacuole] -> H2O [vacuole] + Met-Ala [vacuole]
   Genes: MAP1

535. N-Acetylmethionine transport via proton symport (reversible)
   H+ [cytoplasm] + N(alpha)-acetyl-L-methionine [cytoplasm] -> H+ [extracellular] + N(alpha)-acetyl-L-methionine [extracellular]
   Note: NOTES: added after the Biolog update (PR #149); seed:rxn12570;N(alpha)-acetyl-L-methionine_S Source

536. N-Acetylmethionine transport via proton symport
   H+ [extracellular] + N(alpha)-acetyl-L-methionine [extracellular] -> H+ [cytoplasm] + N(alpha)-acetyl-L-methionine [cytoplasm]
   Note: NOTES: added after the Biolog update (PR #149); seed:rxn12570;N(alpha)-acetyl-L-methionine_S Source

537. alcohol acetyltransferase (ethanol) (No2)
   7.1408e-08 prot_P40353 + pmet_r_0159 -> CoA + ethyl acetate  (cytoplasm)
   Genes: ATF1

538. Acetylcysteine transport via proton symport (reversible)
   H+ [cytoplasm] + N-acetyl-L-cysteine [cytoplasm] -> H+ [extracellular] + N-acetyl-L-cysteine [extracellular]
   Note: NOTES: added after the Biolog update (PR #149); seed:rxn12528;N-acetyl-L-cysteine_S Source

539. Acetylcysteine transport via proton symport
   H+ [extracellular] + N-acetyl-L-cysteine [extracellular] -> H+ [cytoplasm] + N-acetyl-L-cysteine [cytoplasm]
   Note: NOTES: added after the Biolog update (PR #149); seed:rxn12528;N-acetyl-L-cysteine_S Source

540. spontaneous kynurenic acid to quinaldic acid
   2 H+ + NADPH + kynurenic acid -> H2O + NADP(+) + quinaldic acid  (cytoplasm)
   Note: NOTES: MetaNetX ID curated (PR #220) | KEGG ID curated (PR #220) | model.S(951,848) curated (PR #222) | model.S(955,848) curated (PR #222) | model.S(610,848) curated (PR #222) | model.S(601,848) curated (PR #222)

541. spontaneous 2-amino-3-carboxymuconate-6-semialdehyde to quinolinate
   2-amino-3-carboxymuconate-6-semialdehyde -> H+ + H2O + quinolinate  (cytoplasm)
   Note: NOTES: model.S(601,849) curated (PR #222)

542. quinolinate transport
   quinolinate [cytoplasm] -> quinolinate [mitochondrion]

543. quinolinate transport (reversible)
   quinolinate [mitochondrion] -> quinolinate [cytoplasm]

544. lysoPA phosphatase (16:0), cytoplasm
   H2O + 1-acyl-sn-glycerol 3-phosphate (16:0) -> 2 H+ + phosphate + 1-monoglyceride (16:0)  (cytoplasm)
   Genes: PHM8
   Note: NOTES: model.S(601,1914) curated (PR #222)

545. lysoPA phosphatase (16:1), cytoplasm
   H2O + 1-acyl-sn-glycerol 3-phosphate (16:1) -> 2 H+ + phosphate + 1-monoglyceride (16:1)  (cytoplasm)
   Genes: PHM8
   Note: NOTES: model.S(601,1915) curated (PR #222)

546. lysoPA phosphatase (18:0), cytoplasm
   H2O + 1-acyl-sn-glycerol 3-phosphate (18:0) -> 2 H+ + phosphate + 1-monoglyceride (18:0)  (cytoplasm)
   Genes: PHM8
   Note: NOTES: model.S(601,1916) curated (PR #222)

547. lysoPA phosphatase (18:1), cytoplasm
   H2O + 1-acyl-sn-glycerol 3-phosphate (18:1) -> 2 H+ + phosphate + 1-monoglyceride (18:1)  (cytoplasm)
   Genes: PHM8
   Note: NOTES: model.S(601,1917) curated (PR #222)

548. raffinose invertase
   H2O + raffinose -> D-fructose + melibiose  (extracellular)
   Note: NOTES: model.S(612,2007) curated (PR #222)

549. alpha-glucosidase (reversible), EC 3.2.1.20
   D-fructose + D-glucose -> H2O + turanose  (extracellular)
   Note: NOTES: added after the Biolog update (PR #149); sabiork:11699;turanose_C Source

550. alpha-glucosidase, EC 3.2.1.20
   H2O + turanose -> D-fructose + D-glucose  (extracellular)
   Note: NOTES: added after the Biolog update (PR #149); sabiork:11699;turanose_C Source

551. taurcholate via ABC system
   ATP [cytoplasm] + H2O [cytoplasm] + taurocholic acid [cytoplasm] -> ADP [cytoplasm] + H+ [cytoplasm] + phosphate [cytoplasm] + taurocholic acid [vacuole]
   Genes: YBT1

552. 4-aminobutyrate transport
   gamma-aminobutyrate [extracellular] + H+ [extracellular] -> gamma-aminobutyrate [cytoplasm] + H+ [cytoplasm]
   Genes: UGA4 or PUT4

553. 5-aminolevulinate transport
   5-aminolevulinate [extracellular] + H+ [extracellular] -> 5-aminolevulinate [cytoplasm] + H+ [cytoplasm]
   Genes: UGA4

554. 5-aminolevulinate transport
   5-aminolevulinate [cytoplasm] -> 5-aminolevulinate [mitochondrion]

555. 5-aminolevulinate transport (reversible)
   5-aminolevulinate [mitochondrion] -> 5-aminolevulinate [cytoplasm]

556. adenine transport
   adenine [extracellular] + H+ [extracellular] -> adenine [cytoplasm] + H+ [cytoplasm]
   Genes: FCY2 or FCY21 or FCY22 or TPN1

557. adenine transport
   adenine [cytoplasm] -> adenine [mitochondrion]

558. adenine transport (reversible)
   adenine [mitochondrion] -> adenine [cytoplasm]

559. adenosine transport
   adenosine [extracellular] + H+ [extracellular] -> adenosine [cytoplasm] + H+ [cytoplasm]
   Genes: FUN26

560. ADP/ATP transporter
   ADP [cytoplasm] + ATP [mitochondrion] -> ADP [mitochondrion] + ATP [cytoplasm]
   Genes: PET9 or AAC3 or AAC1

561. ADP/ATP transporter
   ADP [peroxisome] + ATP [cytoplasm] + H+ [peroxisome] -> ADP [cytoplasm] + ATP [peroxisome] + H+ [cytoplasm]
   Genes: ANT1

562. allantoate uniport
   allantoate [extracellular] -> allantoate [cytoplasm]
   Genes: DAL5

563. allantoin uniport
   allantoin [extracellular] -> allantoin [cytoplasm]
   Genes: DAL4

564. ammonia transport
   ammonium [extracellular] -> ammonium [cytoplasm]
   Genes: ATO3 or MEP1 or MEP2 or MEP3

565. AMP/ATP transporter
   AMP [peroxisome] + ATP [cytoplasm] + H+ [peroxisome] -> AMP [cytoplasm] + ATP [peroxisome] + H+ [cytoplasm]
   Genes: ANT1

566. biotin uptake
   biotin [extracellular] + H+ [extracellular] -> biotin [cytoplasm] + H+ [cytoplasm]
   Genes: VHT1

567. coenzyme A transport
   CoA [cytoplasm] -> CoA [mitochondrion]
   Genes: LEU5

568. cytidine transport
   cytidine [extracellular] + H+ [extracellular] -> cytidine [cytoplasm] + H+ [cytoplasm]
   Genes: FUN26

569. cytosine transport
   cytosine [extracellular] + H+ [extracellular] -> cytosine [cytoplasm] + H+ [cytoplasm]
   Genes: FCY2 or FCY21 or FCY22 or TPN1

570. fadH2 transport
   FADH2 [mitochondrion] -> FADH2 [cytoplasm]
   Genes: FLX1

571. glutathione transport
   glutathione [extracellular] -> glutathione [cytoplasm]
   Genes: OPT1

572. reduced glutathione via ABC system
   ATP [cytoplasm] + glutathione [cytoplasm] + H2O [cytoplasm] -> ADP [cytoplasm] + glutathione [vacuole] + H+ [cytoplasm] + phosphate [cytoplasm]
   Genes: YCF1

573. glutathione transport (reversible)
   glutathione [vacuole] -> glutathione [cytoplasm]
   Genes: YCF1 or BPT1

574. glutathione transport
   glutathione [cytoplasm] -> glutathione [vacuole]
   Genes: YCF1 or BPT1

575. glutathione transport
   glutathione [cytoplasm] -> glutathione [endoplasmic reticulum]
   Note: NOTES: added after Gapfilling (PR #185); seed:rxn08677; unknown transporter

576. glutathione transport (reversible)
   glutathione [endoplasmic reticulum] -> glutathione [cytoplasm]
   Note: NOTES: added after Gapfilling (PR #185); seed:rxn08677; unknown transporter

577. (5-glutamyl)-peptide:amino-acid 5-glutamyltransferase (No1)
   glutathione + H2O + 7.3099e-09 prot_P38149 + 7.3099e-09 prot_P53871 -> L-cysteinylglycine + L-glutamate  (cytoplasm)
   Genes: DUG2 and DUG3

578. Glutathione-specific gamma-glutamylcyclotransferase (Gamma-GCG) (EC 4.3.2.-) (No1)
   glutathione + 0.00043403 prot_P32656 -> L-cysteinylglycine + 5-oxo-L-proline  (cytoplasm)
   Genes: GCG1

579. 5-oxo-L-proline amidohydrolase (ATP-hydrolysing) (No1)
   ATP + 2 H2O + 5-oxo-L-proline + 0.0023742 prot_P28273 -> ADP + H+ + L-glutamate + phosphate  (cytoplasm)
   Genes: OXP1

580. Glutathione S-transferase 1 (EC 2.5.1.18) (GST-I) (arm)
   glutathione + RX -> pmet_r_4200  (cytoplasm)
   Genes: GTO3 or ECM4

581. Glutathione S-transferase 1 (EC 2.5.1.18) (GST-I) (No1)
   pmet_r_4200 + 2.5184e-05 prot_Q04806 -> HX + R-S-glutathione  (cytoplasm)
   Genes: GTO3

582. Glutathione S-transferase 1 (EC 2.5.1.18) (GST-I) (reversible) (arm)
   HX + R-S-glutathione -> pmet_r_4200_REV  (cytoplasm)
   Genes: GTO3 or ECM4

583. Glutathione S-transferase 1 (EC 2.5.1.18) (GST-I) (reversible) (No1)
   7.2755e-06 prot_Q04806 + pmet_r_4200_REV -> glutathione + RX  (cytoplasm)
   Genes: GTO3

584. glutathione:dehydroascorbate oxidoreductase (No1)
   2 glutathione + dehydroascorbate + 5.565e-09 prot_P36156 -> glutathione disulfide + ascorbate  (cytoplasm)
   Genes: ECM4

585. glutathione:dehydroascorbate oxidoreductase (reversible) (No1)
   glutathione disulfide + ascorbate + 2.7825e-09 prot_P36156 -> 2 glutathione + dehydroascorbate  (cytoplasm)
   Genes: ECM4

586. Glutathione S-transferase 1 (EC 2.5.1.18) (GST-I) (reversible) (No2)
   2.7825e-09 prot_P36156 + pmet_r_4200_REV -> glutathione + RX  (cytoplasm)
   Genes: ECM4

587. Glutathione S-transferase 1 (EC 2.5.1.18) (GST-I) (No2)
   pmet_r_4200 + 2.7825e-09 prot_P36156 -> HX + R-S-glutathione  (cytoplasm)
   Genes: ECM4

588. Glutathione S-transferase 1 (EC 2.5.1.18) (GST-I) (No1)
   RX [endoplasmic reticulum] + glutathione [endoplasmic reticulum] + 2.5184e-05 prot_P40582 [cytoplasm] -> HX [endoplasmic reticulum] + R-S-glutathione [endoplasmic reticulum]
   Genes: GTT1

589. Glutathione S-transferase 1 (EC 2.5.1.18) (GST-I) (reversible) (No1)
   HX [endoplasmic reticulum] + R-S-glutathione [endoplasmic reticulum] + 7.2755e-06 prot_P40582 [cytoplasm] -> RX [endoplasmic reticulum] + glutathione [endoplasmic reticulum]
   Genes: GTT1

590. glycogen vacuolar 'transport' via autophagy
   glycogen [cytoplasm] -> glycogen [vacuole]

591. GTP/GDP translocase
   GDP [mitochondrion] + GTP [cytoplasm] + H+ [cytoplasm] -> GDP [cytoplasm] + GTP [mitochondrion] + H+ [mitochondrion]
   Genes: GGC1

592. inositol transport
   H+ [extracellular] + myo-inositol [extracellular] -> H+ [cytoplasm] + myo-inositol [cytoplasm]
   Genes: ITR1 or ITR2

593. myo-inositol transport, cytoplasm-ER membrane
   myo-inositol [cytoplasm] -> myo-inositol [endoplasmic reticulum membrane]

594. myo-inositol transport, cytoplasm-ER membrane (reversible)
   myo-inositol [endoplasmic reticulum membrane] -> myo-inositol [cytoplasm]

595. L-cystine transport
   H+ [vacuole] + L-cystine [vacuole] -> H+ [cytoplasm] + L-cystine [cytoplasm]
   Genes: ERS1

596. L-lactate transport
   (S)-lactate [extracellular] + H+ [extracellular] -> (S)-lactate [cytoplasm] + H+ [cytoplasm]
   Genes: JEN1

597. L-lactate transport
   (S)-lactate [cytoplasm] -> (S)-lactate [mitochondrion]
   Genes: JEN1

598. L-lactate transport (reversible)
   (S)-lactate [mitochondrion] -> (S)-lactate [cytoplasm]
   Genes: JEN1

599. N,N'-diformyldityrosine transport
   N,N'-diformyldityrosine [cytoplasm] -> N,N'-diformyldityrosine [extracellular]
   Genes: DTR1

600. NAD transport
   NAD [cytoplasm] -> NAD [mitochondrion]
   Genes: YEA6 or YIA6

601. NAD transport
   dAMP [mitochondrion] + NAD [cytoplasm] -> dAMP [cytoplasm] + NAD [mitochondrion]
   Genes: YIA6

602. NAD transport
   AMP [mitochondrion] + NAD [cytoplasm] -> AMP [cytoplasm] + NAD [mitochondrion]
   Genes: YIA6

603. NAD transport
   dGMP [mitochondrion] + NAD [cytoplasm] -> dGMP [cytoplasm] + NAD [mitochondrion]
   Genes: YIA6

604. ornithine transport
   H+ [cytoplasm] + ornithine [mitochondrion] -> H+ [mitochondrion] + ornithine [cytoplasm]
   Genes: ORT1

605. orntithine transport (reversible)
   H+ [cytoplasm] + ornithine [cytoplasm] -> H+ [extracellular] + ornithine [extracellular]
   Genes: CAN1 or GAP1

606. orntithine transport
   H+ [extracellular] + ornithine [extracellular] -> H+ [cytoplasm] + ornithine [cytoplasm]
   Genes: CAN1 or GAP1

607. phosphate transport
   H+ [extracellular] + phosphate [extracellular] -> H+ [cytoplasm] + phosphate [cytoplasm]
   Genes: PHO89 or PHO87 or PHO90 or PHO84 or PHO91

608. phosphate transport
   H+ [cytoplasm] + phosphate [cytoplasm] -> H+ [mitochondrion] + phosphate [mitochondrion]
   Genes: PIC2 or MIR1

609. S-adenosyl-L-methionine transport
   H+ [extracellular] + S-adenosyl-L-methionine [extracellular] -> H+ [cytoplasm] + S-adenosyl-L-methionine [cytoplasm]
   Genes: SAM3

610. S-methylmethionine permease
   H+ [extracellular] + S-methyl-L-methionine [extracellular] -> H+ [cytoplasm] + S-methyl-L-methionine [cytoplasm]
   Genes: MMP1

611. sodium proton antiporter
   H+ [extracellular] + sodium [cytoplasm] -> H+ [cytoplasm] + sodium [extracellular]
   Genes: NHX1 or NHA1

612. sulfate uniport
   sulphate [extracellular] -> sulphate [cytoplasm]
   Genes: SUL1 or SUL2

613. thiamine transport
   H+ [extracellular] + thiamine [extracellular] -> H+ [cytoplasm] + thiamine [cytoplasm]
   Genes: THI7 or NRT1 or THI72
   Note: NOTES: MetaNetX ID curated (PR #220)

614. thiaminase
   H2O + thiamine -> 4-amino-5-hydroxymethyl-2-methylpyrimidine + 5-(2-hydroxyethyl)-4-methylthiazole + H+  (cytoplasm)

615. UDPgalactose transport
   UDP-D-galactose [cytoplasm] -> UDP-D-galactose [Golgi]
   Genes: HUT1

616. uracil transport
   H+ [extracellular] + uracil [extracellular] -> H+ [cytoplasm] + uracil [cytoplasm]
   Genes: FUR4

617. pyrimidine-nucleoside phosphorylase (uracil) (reversible)
   alpha-D-ribose 1-phosphate(2-) + uracil -> phosphate + uridine  (cytoplasm)

618. pyrimidine-nucleoside phosphorylase (uracil)
   phosphate + uridine -> alpha-D-ribose 1-phosphate(2-) + uracil  (cytoplasm)

619. yUMP synthetase (arm)
   ribose-5-phosphate + uracil -> pmet_r_1095  (cytoplasm)
   Genes: DEG1 or PUS2 or PUS4 or PUS1

620. yUMP synthetase (No1)
   pmet_r_1095 + 7.6947e-07 prot_P31115 -> H2O + pseudouridine 5'-phosphate  (cytoplasm)
   Genes: DEG1

621. yUMP synthetase (reversible) (arm)
   H2O + pseudouridine 5'-phosphate -> pmet_r_1095_REV  (cytoplasm)
   Genes: DEG1 or PUS2 or PUS4 or PUS1

622. yUMP synthetase (reversible) (No1)
   7.6947e-07 prot_P31115 + pmet_r_1095_REV -> ribose-5-phosphate + uracil  (cytoplasm)
   Genes: DEG1

623. yUMP synthetase (reversible) (No2)
   7.6947e-07 prot_P53167 + pmet_r_1095_REV -> ribose-5-phosphate + uracil  (cytoplasm)
   Genes: PUS2

624. yUMP synthetase (reversible) (No3)
   0.00035613 prot_P48567 + pmet_r_1095_REV -> ribose-5-phosphate + uracil  (cytoplasm)
   Genes: PUS4

625. yUMP synthetase (reversible) (No4)
   7.6947e-07 prot_Q12211 + pmet_r_1095_REV -> ribose-5-phosphate + uracil  (cytoplasm)
   Genes: PUS1

626. yUMP synthetase (No2)
   pmet_r_1095 + 7.6947e-07 prot_P53167 -> H2O + pseudouridine 5'-phosphate  (cytoplasm)
   Genes: PUS2

627. yUMP synthetase (No3)
   pmet_r_1095 + 0.00035613 prot_P48567 -> H2O + pseudouridine 5'-phosphate  (cytoplasm)
   Genes: PUS4

628. yUMP synthetase (No4)
   pmet_r_1095 + 7.6947e-07 prot_Q12211 -> H2O + pseudouridine 5'-phosphate  (cytoplasm)
   Genes: PUS1

629. uridine transport
   H+ [extracellular] + uridine [extracellular] -> H+ [cytoplasm] + uridine [cytoplasm]
   Genes: FUI1

630. UTP transport
   FMN [mitochondrion] + H+ [cytoplasm] + UMP [mitochondrion] + UTP [cytoplasm] -> FMN [cytoplasm] + H+ [mitochondrion] + UMP [cytoplasm] + UTP [mitochondrion]
   Genes: RIM2

631. UMP transport
   UMP [cytoplasm] -> UMP [nucleus]

632. UMP transport (reversible)
   UMP [nucleus] -> UMP [cytoplasm]

633. RNA pseudoreaction
   0.0445348 AMP + 0.0432762 CMP + 0.0445348 GMP + 0.0579921 UMP -> RNA  (cytoplasm)

634. UMP transport
   UMP [cytoplasm] -> UMP [Golgi]
   Note: NOTES: added after Gapfilling (PR #185); rhea:27926; unknown transporter

635. UMP transport (reversible)
   UMP [Golgi] -> UMP [cytoplasm]
   Note: NOTES: added after Gapfilling (PR #185); rhea:27926; unknown transporter

636. UMP transport
   UMP [cytoplasm] -> UMP [endoplasmic reticulum]
   Note: NOTES: added after Gapfilling (PR #185); rhea:27926; unknown transporter

637. UMP transport (reversible)
   UMP [endoplasmic reticulum] -> UMP [cytoplasm]
   Note: NOTES: added after Gapfilling (PR #185); rhea:27926; unknown transporter

638. UMP transport (reversible)
   UMP [cytoplasm] -> UMP [extracellular]
   Note: NOTES: added after the Biolog update (PR #149); rhea:27926;UMP_P Source

639. UMP transport
   UMP [extracellular] -> UMP [cytoplasm]
   Note: NOTES: added after the Biolog update (PR #149); rhea:27926;UMP_P Source

640. UDP-N-acetyl-D-glucosamine:dolichyl-phosphate N-acetyl-D-glucosamine phosphotransferase (reversible) (No1)
   N-Acetyl-D-glucosaminyldiphosphodolichol [endoplasmic reticulum] + UMP [endoplasmic reticulum] + 0.00061275 prot_P07286 [cytoplasm] -> dolichyl phosphate [endoplasmic reticulum] + UDP-N-acetyl-alpha-D-glucosamine [endoplasmic reticulum]
   Genes: ALG7

641. dolichol phosphate transport (reversible)
   dolichyl phosphate [endoplasmic reticulum] -> dolichyl phosphate [cytoplasm]

642. dolichol phosphate transport
   dolichyl phosphate [cytoplasm] -> dolichyl phosphate [endoplasmic reticulum]

643. UDP-N-acetyl-D-glucosamine:dolichyl-phosphate N-acetyl-D-glucosamine phosphotransferase (No1)
   dolichyl phosphate [endoplasmic reticulum] + UDP-N-acetyl-alpha-D-glucosamine [endoplasmic reticulum] + 0.00061275 prot_P07286 [cytoplasm] -> N-Acetyl-D-glucosaminyldiphosphodolichol [endoplasmic reticulum] + UMP [endoplasmic reticulum]
   Genes: ALG7

644. UDP-N-acetylglucosamine transferase subunit ALG14 (Asparagine-linked glycosylation protein 14) (No1)
   UDP-N-acetyl-alpha-D-glucosamine [endoplasmic reticulum] + N-Acetyl-D-glucosaminyldiphosphodolichol [endoplasmic reticulum] + 0.00084175 prot_P38242 [cytoplasm] + 0.00084175 prot_P53178 [cytoplasm] -> H+ [endoplasmic reticulum] + UDP [endoplasmic reticulum] + N,N'-Chitobiosyldiphosphodolichol [endoplasmic reticulum]
   Genes: ALG14 and ALG13

645. UDP-N-acetylglucosamine transferase subunit ALG14 (Asparagine-linked glycosylation protein 14) (reversible) (No1)
   H+ [endoplasmic reticulum] + UDP [endoplasmic reticulum] + N,N'-Chitobiosyldiphosphodolichol [endoplasmic reticulum] + 0.00018519 prot_P38242 [cytoplasm] + 0.00018519 prot_P53178 [cytoplasm] -> UDP-N-acetyl-alpha-D-glucosamine [endoplasmic reticulum] + N-Acetyl-D-glucosaminyldiphosphodolichol [endoplasmic reticulum]
   Genes: ALG14 and ALG13

646. UDP-N-acetylglucosamine transporter YEA4
   UDP-N-acetyl-alpha-D-glucosamine [endoplasmic reticulum] -> UDP-N-acetyl-alpha-D-glucosamine [Golgi]
   Genes: YEA4
   Note: NOTES: added after new annotation (PR #142)

647. UDP-N-acetylglucosamine transporter YEA4 (reversible)
   UDP-N-acetyl-alpha-D-glucosamine [Golgi] -> UDP-N-acetyl-alpha-D-glucosamine [endoplasmic reticulum]
   Genes: YEA4
   Note: NOTES: added after new annotation (PR #142)

648. Phosphatidylinositol N-acetylglucosaminyltransferase subunit GPI19 (GPI-GlcNAc transferase complex subunit GPI19) (GPI-GnT subunit GPI19) (EC 2.4.1.198) (No1)
   UDP-N-acetyl-alpha-D-glucosamine [endoplasmic reticulum] + 1-phosphatidyl-1D-myo-inositol [endoplasmic reticulum] + 0.00084175 prot_P32363 [cytoplasm] + 0.00084175 prot_P46961 [cytoplasm] + 0.00084175 prot_P53306 [cytoplasm] + 0.00084175 prot_P53961 [cytoplasm] + 0.00084175 prot_P62651 [cytoplasm] + 0.00084175 prot_Q04082 [cytoplasm] -> H+ [endoplasmic reticulum] + UDP [endoplasmic reticulum] + G00143 [endoplasmic reticulum]
   Genes: GPI19 and GPI1 and GPI15 and GPI2 and SPT14 and ERI1